One subsystem of EMBL GEMs Desulfomicrobium escambiense DSM 10707, a genome-scale metabolic model of Desulfomicrobium escambiense DSM 10707: 4 reactions and 4 genes.
The model file names no subsystems; reactions are grouped by the subsystem or pathway that their identifiers have in BiGG, VMH, KEGG or MetaCyc, so a group may be only a fragment of its pathway.

1. Adenylate kinase (d form)
   DAMP + DATP <-> 2 DADP  (cytosol)
   Genes: WP_028577433.1

2. Adenylate kinase
   CMP + CTP <-> 2 CDP  (cytosol)
   Genes: WP_028577433.1

3. Adenylate kinase
   CTP + DCMP <-> CDP + DCDP  (cytosol)
   Genes: WP_028577433.1

4. Sulfate adenylyltransferase, EC 2.7.7.4
   ATP + H+ + Sulfate -> Adenosine 5'-phosphosulfate + Diphosphate  (cytosol)
   Genes: WP_028576410.1 or (WP_028576330.1 and WP_028578531.1)

Subsystem: Nucleotides